N-acetylneuraminate degradation in Amazona collaria

Class: Amino-sugar metabolism. Proteins placed by automatic annotation (unreviewed entries).

Sub-pathway: D-fructose 6-phosphate from N-acetylneuraminate
Step 4 of 5: N-acetylglucosamine-6-phosphate deacetylase (EC 3.5.1.25). Genes: ENSACOG00000013524.1 (A0A8B9G8B2)
  N-acetyl-D-glucosamine 6-phosphate + H2O = D-glucosamine 6-phosphate + acetate [RHEA:22936]
